Polypeptide chain elongation in Leadbettera azotonutricia ZAS-9

Class: Protein biosynthesis. Proteins placed by automatic annotation (unreviewed entries).

Other members. Genes: efp (TREAZ_0061, F5YFL6)
